# Cysteine and methionine metabolism - Methylococcus sp. EFPC2
KEGG pathway meef00270
Organism: Methylococcus sp. EFPC2 (Prokaryotes > Bacteria > other Gammaproteobacteria > Methylococcus)
Derived from the reference map by orthology, which does not show that the pathway is active here.
Only part of this genome's gene assignments is listed here.
Class: Metabolism > Amino acid metabolism

Cysteine and methionine are sulfur-containing amino acids. Cysteine is synthesized from serine through different pathways in different organism groups. In bacteria and plants, cysteine is converted from serine (via acetylserine) by transfer of hydrogen sulfide. In animals, methionine-derived homocysteine is used as sulfur source and its condensation product with serine (cystathionine) is converted to cysteine. Cysteine is metabolized to pyruvate in multiple routes. Methionine is an essential amino acid, which animals cannot synthesize. In bacteria and plants, methionine is synthesized from aspartate. S-Adenosylmethionine (SAM), synthesized from methionine and ATP, is a methyl group donor in many important transfer reactions including DNA methylation for regulation of gene expression. SAM may also be used to regenerate methionine in the methionine salvage pathway.

## Cysteine biosynthesis, serine => cysteine (module M00021, complete in this genome)
1) L-Serine <=> O-Acetyl-L-serine. L-Serine + Acetyl-CoA <=> O-Acetyl-L-serine + CoA (R00586, EC 2.3.1.30). Catalysed by serine O-acetyltransferase: cysE (JWZ97_19490).
2) O-Acetyl-L-serine + Hydrogen sulfide => L-Cysteine. O-Acetyl-L-serine + Hydrogen sulfide <=> L-Cysteine + Acetate (R00897, EC 2.5.1.47). Catalysed by cysteine synthase: cysK (JWZ97_05485), cysK (JWZ97_14750).

## Further reactions
  S-Adenosyl-L-methionine => S-Adenosylmethioninamine. S-Adenosyl-L-methionine + H+ <=> S-Adenosylmethioninamine + CO2 (R00178, EC 4.1.1.50). Catalysed by S-adenosylmethionine decarboxylase: speD (JWZ97_14900).
  5'-Methylthioadenosine => 5-Methylthio-D-ribose. 5'-Methylthioadenosine + H2O <=> Adenine + 5-Methylthio-D-ribose (R01401, EC 3.2.2.9). Catalysed by adenosylhomocysteine nucleosidase: JWZ97_18260.
  5'-Methylthioadenosine => S-Methyl-5-thio-D-ribose 1-phosphate. 5'-Methylthioadenosine + Orthophosphate <=> Adenine + S-Methyl-5-thio-D-ribose 1-phosphate (R01402, EC 2.4.2.28). Catalysed by purine-nucleoside/S-methyl-5'-thioadenosine phosphorylase / adenosine deaminase: pgeF (JWZ97_13840).
  S-Methyl-5-thio-D-ribose 1-phosphate <=> S-Methyl-5-thio-D-ribulose 1-phosphate (R04420, EC 5.3.1.23). Catalysed by methylthioribose-1-phosphate isomerase: mtnA (JWZ97_09555).
  2,3-Diketo-5-methylthiopentyl-1-phosphate => 1,2-Dihydroxy-5-(methylthio)pent-1-en-3-one. 2,3-Diketo-5-methylthiopentyl-1-phosphate + H2O <=> 1,2-Dihydroxy-5-(methylthio)pent-1-en-3-one + Orthophosphate (R07395, EC 3.1.3.77). Catalysed by enolase-phosphatase E1: mtnC (JWZ97_19045).
  L-Aspartate 4-semialdehyde <=> L-Homoserine. L-Homoserine + NAD+ <=> L-Aspartate 4-semialdehyde + NADH + H+ (R01773, EC 1.1.1.3). Catalysed by homoserine dehydrogenase: JWZ97_10505.
  L-Aspartate 4-semialdehyde <=> L-Homoserine. L-Homoserine + NADP+ <=> L-Aspartate 4-semialdehyde + NADPH + H+ (R01775, EC 1.1.1.3). Catalysed by homoserine dehydrogenase: JWZ97_10505.
  O-Succinyl-L-homoserine => L-Cystathionine. O-Succinyl-L-homoserine + L-Cysteine <=> L-Cystathionine + Succinate (R03260, EC 2.5.1.48). Catalysed by cystathionine gamma-synthase: JWZ97_11230.
  L-Homocysteine => L-Methionine. 5-Methyltetrahydrofolate + L-Homocysteine <=> Tetrahydrofolate + L-Methionine (R00946, EC 2.1.1.13). Catalysed by 5-methyltetrahydrofolate--homocysteine methyltransferase: metH (JWZ97_03720).
  S-Adenosyl-L-homocysteine => S-Ribosyl-L-homocysteine. S-Adenosyl-L-homocysteine + H2O <=> S-Ribosyl-L-homocysteine + Adenine (R00194, EC 3.2.2.9). Catalysed by adenosylhomocysteine nucleosidase: JWZ97_18260.
  O-Acetyl-L-homoserine => L-Homocysteine. O-Acetyl-L-homoserine + Thiosulfate + Thioredoxin + H+ <=> L-Homocysteine + Sulfite + Thioredoxin disulfide + Acetate (R02026). Catalysed by cystathionine gamma-synthase: JWZ97_11230.
  O-Acetyl-L-homoserine => L-Cystathionine. O-Acetyl-L-homoserine + L-Cysteine <=> L-Cystathionine + Acetate (R03217, EC 2.5.1.48). Catalysed by cystathionine gamma-synthase: JWZ97_11230.
  O-Succinyl-L-homoserine => 2-Oxobutanoate. O-Succinyl-L-homoserine + H2O <=> 2-Oxobutanoate + Succinate + Ammonia (R00999, EC 2.5.1.48). Catalysed by cystathionine gamma-synthase: JWZ97_11230.
  2-Oxobutanoate <=> (S)-2-Aminobutanoate. (S)-2-Aminobutanoate + 2-Oxoglutarate <=> 2-Oxobutanoate + L-Glutamate (R10991, EC 2.6.1.42). Catalysed by branched-chain amino acid aminotransferase: JWZ97_01570.
  O-Succinyl-L-homoserine => L-Homocysteine. O-Succinyl-L-homoserine + Hydrogen sulfide <=> L-Homocysteine + Succinate (R01288, EC 2.5.1.48, 2.5.1.-). Catalysed by cystathionine gamma-synthase: JWZ97_11230; O-succinylhomoserine sulfhydrylase: JWZ97_18215.
  3-Sulfino-L-alanine => 3-Sulfinylpyruvate. 3-Sulfino-L-alanine + 2-Oxoglutarate <=> 3-Sulfinylpyruvate + L-Glutamate (R02619, EC 2.6.1.1). Catalysed by aspartate aminotransferase: JWZ97_04215.
  Mercaptopyruvate => Pyruvate. Mercaptopyruvate + Thioredoxin <=> Hydrogen sulfide + Pyruvate + Thioredoxin disulfide (R03105, EC 2.8.1.2). Catalysed by thiosulfate/3-mercaptopyruvate sulfurtransferase: sseA (JWZ97_09150).
  L-Cysteine <=> Mercaptopyruvate. L-Cysteine + 2-Oxoglutarate <=> Mercaptopyruvate + Glutamate (R00896, EC 2.6.1.1). Catalysed by aspartate aminotransferase: JWZ97_04215.
  L-Cysteate <=> 3-Sulfopyruvate. L-Cysteate + 2-Oxoglutarate <=> 3-Sulfopyruvate + L-Glutamate (R02433, EC 2.6.1.1). Catalysed by aspartate aminotransferase: JWZ97_04215.
  O-Phospho-L-serine <=> 3-Phosphonooxypyruvate. O-Phospho-L-serine + 2-Oxoglutarate <=> 3-Phosphonooxypyruvate + L-Glutamate (R04173, EC 2.6.1.52). Catalysed by phosphoserine aminotransferase: serC (JWZ97_09820).
  O-Phospho-L-serine => L-Cysteine. O-Phospho-L-serine + Hydrogen sulfide <=> L-Cysteine + Orthophosphate (R07274, EC 2.5.1.47). Catalysed by cysteine synthase: cysK.
  O-Acetyl-L-serine => S-Sulfo-L-cysteine. O-Acetyl-L-serine + Thiosulfate <=> S-Sulfo-L-cysteine + Acetate (R03132, EC 2.5.1.144). Catalysed by S-sulfo-L-cysteine synthase (O-acetyl-L-serine-dependent): cysM (JWZ97_16430), cysM (JWZ97_19495).

## Modules complete in this genome
  Cysteine biosynthesis, serine => cysteine (M00021)
